Selenocompound metabolism in Delftia sp. (strain Cs1-4)
Subsystem of Path2Models BMID000000141343, a genome-scale metabolic model of Delftia sp. (strain Cs1-4). It holds 11 reactions and 23 genes.
The model assigns no subsystems; reactions are grouped by the KEGG pathway of their KEGG reaction, so a group may be only a fragment of its pathway. Arrows are two-way because the pipeline did not curate directions.

- 2 H(+) + 3 H2O + 3 NADP(+) + hydrogen selenide ⇌ 5 H(+) + selenous acid + 3 NADPH in the intracellular. Hydrogen selenide:NADP+ oxidoreductase (EC 1.8.1.2, 1.8.1.9), encoded by DelCs14_1247 or DelCs14_2152.
- H(+) + selenous acid + 4 glutathione ⇌ glutathione disulfide(2-) + 3 H2O + selenodiglutathione(2-) in the intracellular. R09367, no gene assigned.
- H2O + ATP + hydrogen selenide ⇌ H(+) + selenophosphate + AMP + phosphate in the intracellular. ATP:selenide, water phosphotransferase (EC 2.7.9.3), encoded by DelCs14_3341 or MetaCyc_GH2F_3393_MONOMER.
- H(+) + phosphate + L-selenocysteinyl-tRNA(Sec) ⇌ selenophosphate + L-seryl-tRNA(Sec) in the intracellular. selenophosphate:L-seryl-tRNASec selenium transferase (EC 2.9.1.1), encoded by DelCs14_3335 or MetaCyc_GH2F_3387_MONOMER.
- H(+) + L-alanine zwitterion + an oxidized electron acceptor + hydrogen selenide ⇌ AH2 + L-selenocysteine zwitterion in the intracellular. L-selenocysteine selenide-lyase (L-alanine-forming) (EC 4.4.1.16), encoded by DelCs14_0808.
- 2 H(+) + selenic acid + ATP ⇌ 2 H(+) + diphosphate(3-) + adenosine 5'-phosphoselenate in the intracellular. ATP:selenate adenylyltransferase (EC 2.7.7.4), encoded by DelCs14_2154 or DelCs14_2155 or MetaCyc_GH2F_403_MONOMER or MetaCyc_GH2F_451_MONOMER or MetaCyc_GH2F_2199_MONOMER or MetaCyc_GH2F_2200_MONOMER.
- diphosphate(3-) + AMP + Sem-tRNA(Met) ⇌ L-selenomethionine + ATP + tRNA(Met) in the intracellular. Selenomethionine:tRNAMet ligase (AMP-forming) (EC 6.1.1.10), encoded by DelCs14_4797.
- 5 H(+) + L-selenomethionine + tetrahydropteroyltri-L-glutamate(4-) ⇌ 5 H(+) + selenohomocysteine + 5-methyltetrahydropteroyltri-L-glutamate(4-) in the intracellular. 5-methyltetrahydropteroyltri-L-glutamate:L-selenohomocysteine Se-methyltransferase (EC 2.1.1.13, 2.1.1.14), encoded by DelCs14_0171 or DelCs14_0233 or DelCs14_4105.
- 2 H(+) + NH4(+) + pyruvate + selenohomocysteine ⇌ 2 H(+) + L-selenocystathionine + H2O in the intracellular. Selenocystathionine L-homocysteine-lyase (deaminating) (EC 4.4.1.8), encoded by DelCs14_0281 or DelCs14_0825 or DelCs14_2763 or MetaCyc_GH2F_281_MONOMER or MetaCyc_GH2F_842_MONOMER or MetaCyc_GH2F_2811_MONOMER.
- H2O + Se-methyl-L-selenocysteine zwitterion ⇌ NH4(+) + pyruvate + methylselenol in the intracellular. Se-methyl-L-selenocysteine methaneselenol-lyase (deaminating; pyruvate-forming) (EC 4.4.1.16), encoded by DelCs14_0808.
- 2 H2O + 2 NADP(+) + methylselenol ⇌ 2 H(+) + Methylselenic acid + 2 NADPH in the intracellular. methaneselenol:NADP+ oxidoreductase (EC 1.8.1.9), encoded by DelCs14_1247 or DelCs14_2152.